EMBL GEMs Dokdonella koreensis DS 123: genome-scale metabolic model of Dokdonella koreensis DS 123
Built automatically with CarveMe from the RefSeq genome (Machado et al. 2018, PMID 30192979).

The model has 1496 reactions, 1099 metabolites and 671 genes. Metabolites by compartment: cytosol 774, periplasm 202, extracellular space 123.
The model file names no subsystems; reactions are grouped by the subsystem or pathway that their identifiers have in BiGG, VMH, KEGG or MetaCyc, so a group may be only a fragment of its pathway.

Subsystems (reactions, genes):
- Glycerophospholipid metabolism: 158, 19
- Cofactor and Prosthetic Group Biosynthesis: 135, 116
- Exchange and demand reactions: 125, 0
- Transport, Inner Membrane: 109, 29
- Cell Envelope Biosynthesis: 103, 36
- Nucleotide Salvage Pathway: 88, 55
- Transport, Outer Membrane Porin: 63, 2
- Membrane Lipid Metabolism: 53, 27
- Alternate Carbon Metabolism: 44, 38
- Arginine and proline metabolism: 35, 25
- Inorganic Ion Transport and Metabolism: 34, 35
- Transport: 32, 24
- Transport, Outer Membrane: 26, 5
- Transport, extracellular: 26, 11
- Murein Recycling: 25, 17
- Purine and Pyrimidine Biosynthesis: 23, 21
- Valine, leucine, and isoleucine metabolism: 20, 19
- Tyrosine, Tryptophan, and Phenylalanine Metabolism: 20, 24
- Lipopolysaccharide Biosynthesis / Recycling: 20, 17
- Methionine Metabolism: 18, 14
- Reactions with no subsystem: 18, 11
- Glycolysis / Gluconeogenesis: 18, 19
- Oxidative Phosphorylation: 17, 28
- Lysine metabolism: 16, 8
- Histidine metabolism: 16, 18
- Threonine and Lysine Metabolism: 13, 12
- Cysteine Metabolism: 12, 16
- Murein Biosynthesis: 12, 9
- Folate Metabolism: 11, 10
- PHAs Metabolism: 10, 1
- Citric Acid Cycle: 10, 13
- Pyruvate metabolism: 8, 7
- 4 hydroxyphenylacetate catabolism: 7, 2
- Nitrogen metabolism: 7, 8
- Alanine and Aspartate Metabolism: 7, 10
- Amino acids and related molecules: 7, 3
- Anaplerotic Reactions: 7, 7
- Lipids: 6, 3
- Pentose phosphate pathway: 6, 5
- Glycine and Serine Metabolism: 6, 7
- Tyrosine metabolism: 5, 4
- Valine, leucine and isoleucine degradation: 5, 3
- NAD Metabolism: 5, 4
- Sulfur metabolism: 4, 3
- Methylglyoxal Metabolism: 4, 4
- Aromatic Compound degradation: 4, 1
- Glutamate metabolism: 4, 5
- Fatty Acid Degradation: 3, 3
- Butanoate metabolism: 3, 2
- Amino Acid Metabolism: 3, 2
- Purine metabolism: 3, 0
- Folate biosynthesis: 3, 3
- Fatty acid activation: 3, 1
- Glycine, serine, alanine, and threonine metabolism: 3, 3
- Glyoxylate Metabolism: 3, 2
- Vitamins and Cofactor Biosynthesis: 3, 2
- Nucleotide Metabolism: 2, 2
- Nucleotides: 2, 4
- Purine synthesis: 2, 1
- TCA cycle: 2, 2
- Glycerolipid metabolism: 2, 3
- cyanophycin metabolism: 2, 2
- Glycine, serine and threonine metabolism: 2, 2
- Pyrimidine metabolism: 2, 2
- Riboflavin metabolism: 2, 2
- Fructose and mannose metabolism: 2, 2
- Energy Metabolism: 2, 0
- Galactose metabolism: 2, 0
- Calvin cycle/Pentose phosphate pathway: 2, 1
- Glutathione metabolism: 2, 4
- Central Metabolism: 2, 2
- Biomass and maintenance functions: 2, 3
- Gluconeogenesis: 2, 2
- Respiration: 2, 2
- Urea cycle and metabolism of amino groups: 1, 1
- Aminosugars metabolism: 1, 0
- Carbohydrate Metabolism: 1, 0
- Coenzymes and prosthetic groups: 1, 1
- IMP Biosynthesis: 1, 2
- Redox Metabolism: 1, 1
- Urea cycle/amino group metabolism: 1, 1
- Cellulose Metabolism: 1, 1
- Alternate Carbon and Nitrogen source, Amines and Polyamines Metabolism: 1, 1
- Methane metabolism: 1, 7
- Membrane Metabolism: 1, 0
- Glyoxylate and dicarboxylate metabolism: 1, 1
- Other Amino Acid Metabolism: 1, 1
- Terpenoid backbone biosynthesis: 1, 2
- Citrate cycle (TCA cycle): 1, 1
- Carbohydrates and related molecules: 1, 1
- Polyprenyl Metabolism: 1, 1
- 1 2 Propanediol Catabolism: 1, 0
- Propanoate metabolism: 1, 1
- Other: 1, 0
- Fatty Acid Metabolism: 1, 0
- Vitamin B6 metabolism: 1, 2
- Carbon fixation: 1, 2
- Glycogen and sucrose metabolism: 1, 1
- Alanine, aspartate and glutamate metabolism: 1, 1
- Oxidoreduction of electron transfer metabolites: 1, 1
- FUM transport: 1, 0
- Phosphate and sulfur: 1, 2
- Lipopolysaccharide biosynthesis: 1, 0
- Cofactor and Prosthetic Group Metabolism: 1, 4
- Nucleotides and nucleic acids: 1, 0

Biomass reaction Biomass reaction: 0.000215957 10-Formyltetrahydrofolate + 0.497466 L-Alanine + 0.000215957 S-Adenosyl-L-methionine + 0.286451 L-Arginine + 0.233442 L-Asparagine + 0.233442 L-Aspartate + 52.4155 ATP + 0.00504062 Calcium + 0.00504062 Chloride + 0.000557809 Coenzyme A + 9.68419e-05 Co2+ + 0.129292 CTP + 0.000686609 Cu2+ + 0.0886878 L-Cysteine + 0.0253397 DATP + 0.0261638 DCTP + 0.0261638 DGTP + 0.0253397 DTTP + 0.000215957 Flavin adenine dinucleotide oxidized + 0.00650293 Fe2+ + 0.00756142 Fe3+ + 0.254849 L-Glutamine + 0.254849 L-Glutamate + 0.59329 Glycine + 0.208303 GTP + 47.0666 H2O + 0.0917461 L-Histidine + 0.281354 L-Isoleucine + 0.189029 Potassium + 0.436303 L-Leucine + 0.332324 L-Lysine + 0.148832 L-Methionine + 0.00840103 Magnesium + 0.000215957 5,10-Methylenetetrahydrofolate + 0.000669178 Mn2+ + 9.68419e-05 Menaquinol 8 + 0.00177318 Nicotinamide adenine dinucleotide + 0.000432883 Nicotinamide adenine dinucleotide phosphate + 0.179414 L-Phenylalanine + 0.214074 L-Proline + 0.000215957 Pyridoxal 5'-phosphate + 0.000215957 Riboflavin + 0.208977 L-Serine + 0.004201 Sulfate + 0.000215957 5,6,7,8-Tetrahydrofolate + 0.000215957 Thiamine diphosphate + 0.245675 L-Threonine + 0.0550478 L-Tryptophan + 0.133541 L-Tyrosine + 0.0968419 Undecaprenyl-diphospho-N-acetylmuramoyl-(N-acetylglucosamine)-L-ala-D-glu-meso-2,6-diaminopimeloyl-D-ala-D-ala + 0.139553 UTP + 0.409798 L-Valine + 0.000330231 Zinc => 52.2462 ADP + 52.2462 H+ + 52.242 Phosphate + 0.749462 Diphosphate